AGORA2 Prevotella multisaccharivorax DSM 17128: Cholesterol metabolism
Organism: Prevotella multisaccharivorax DSM 17128
4 reactions and 3 genes.
Reactions are grouped by the subsystem they have in other AGORA2 strains.

1. Dimethylallyltranstransferase (DMATT), EC 2.5.1.1
   Dimethylallyl diphosphate + Isopentenyl diphosphate → Geranyl diphosphate + Diphosphate  (cytoplasm)
   Genes: unknown genes and PREMU_RS07710

2. Geranyltranstransferase (GRTT), EC 2.5.1.10
   Geranyl diphosphate + Isopentenyl diphosphate → Farnesyl diphosphate + Diphosphate  (cytoplasm)
   Genes: PREMU_RS07710 and unknown genes

3. Farnesyltranstransferase (FRTT), EC 2.5.1.29
   Farnesyl diphosphate + Isopentenyl diphosphate → 2-trans,6-trans,10-trans-geranylgeranyl diphosphate(3-) + Diphosphate  (cytoplasm)
   Genes: PREMU_RS07710

4. Farnesyltranstransferase (Trans, Trans, Cis-Geranylgeranyl Diphosphate-Generating) (FT), EC 2.5.1.-
   Farnesyl diphosphate + Isopentenyl diphosphate → Diphosphate + trans,trans,cis-Geranylgeranyl diphosphate  (cytoplasm)
   Genes: PREMU_RS02675 or PREMU_RS11935